Amino Acid Metabolism in Desulfovibrio hydrothermalis AM13 DSM 14728
Subsystem of EMBL GEMs Desulfovibrio hydrothermalis AM13 DSM 14728, a genome-scale metabolic model of Desulfovibrio hydrothermalis AM13 DSM 14728. It holds 10 reactions and 9 genes.
The model file names no subsystems; reactions are grouped by the subsystem or pathway that their identifiers have in BiGG, VMH, KEGG or MetaCyc, so a group may be only a fragment of its pathway.

reaction | equation | compartment | EC | gene rule | PMID
L-alanine dehydrogenase | L-Alanine + H2O + NAD+ -> H+ + NADH + Ammonium + Pyruvate | cytosol | 1.4.1.1 | WP_015335308.1 | -
Citramalate synthase | Acetyl-CoA + H2O + Pyruvate -> CoA + H+ + Citramalate | cytosol | - | WP_015337125.1 | -
Citramalate dehydratase | Citramalate <-> H2O + Citraconate | cytosol | - | - | -
3-methylmalate hydratase | H2O + Citraconate <-> D-erythro-3-Methylmalate | cytosol | 4.2.1.35 | - | -
3-methylmalate dehydrogenase | NAD+ + D-erythro-3-Methylmalate -> H+ + NADH + 2-methyl-3-oxosuccinate | cytosol | 1.1.1 | - | -
2-methyl-3-oxosuccinate decarboxylation | H+ + 2-methyl-3-oxosuccinate -> 2-Oxobutanoate + CO2 | cytosol | 4.1.1.3 | none (spontaneous) | -
Phenylacetate-CoA ligase (hydroxyphenylacetate) | ATP + CoA + 4-Hydroxyphenylacetate -> AMP + Diphosphate + 4 Hydroxyphenylacetyl CoA C29H42N7O18P3S | cytosol | 6.2.1.- | WP_015336546.1 or WP_015337006.1 or WP_015337089.1 or WP_015337202.1 | -
Phenylacetate-CoA ligase (indoleacetate) | ATP + CoA + Indole 3 acetate -> AMP + Diphosphate + S-2-(indol-3-yl)acetyl-CoA | cytosol | - | WP_015336546.1 or WP_015337006.1 or WP_015337089.1 or WP_015337202.1 | -
PUTA3 | L-Glutamate 5-semialdehyde + H2O + NAD+ -> L-Glutamate + 2 H+ + NADH | cytosol | 1.2.1.88 | WP_015337811.1 | -
Ornithine transacetylase | N2-Acetyl-L-ornithine + L-Glutamate <-> N-Acetyl-L-glutamate + Ornithine | cytosol | 2.3.1.35 | WP_015335447.1 or WP_015338055.1 | -

Genes: WP_015335308.1, WP_015337125.1, WP_015335447.1, WP_015338055.1, WP_015336546.1, WP_015337006.1, WP_015337089.1, WP_015337202.1, WP_015337811.1